Purine metabolism - Populus trichocarpa (black cottonwood)
KEGG pathway pop00230
Organism: Populus trichocarpa (black cottonwood) (Eukaryotes > Plants > Eudicots > Willow family)
Derived from the reference map by orthology, which does not show that the pathway is active here.
Class: Metabolism > Nucleotide metabolism

[De novo purine biosynthesis, PRPP + glutamine => IMP (module M00048, complete in this genome)]
(1) 5-Phospho-alpha-D-ribose 1-diphosphate + L-Glutamine => 5-Phosphoribosylamine. 5-Phosphoribosylamine + Diphosphate + L-Glutamate <=> L-Glutamine + 5-Phospho-alpha-D-ribose 1-diphosphate + H2O (R01072, EC 2.4.2.14). Catalysed by amidophosphoribosyltransferase: 18097889, 7494291.
(2) 5-Phosphoribosylamine => 5'-Phosphoribosylglycinamide. ATP + 5-Phosphoribosylamine + Glycine <=> ADP + Orthophosphate + 5'-Phosphoribosylglycinamide (R04144, EC 6.3.4.13). Catalysed by phosphoribosylamine---glycine ligase: 18098330.
(3) 5'-Phosphoribosylglycinamide => 5'-Phosphoribosyl-N-formylglycinamide. 10-Formyltetrahydrofolate + 5'-Phosphoribosylglycinamide <=> Tetrahydrofolate + 5'-Phosphoribosyl-N-formylglycinamide (R04325, EC 2.1.2.2). Catalysed by phosphoribosylglycinamide formyltransferase: 18103829.
(4) 5'-Phosphoribosyl-N-formylglycinamide => 2-(Formamido)-N1-(5'-phosphoribosyl)acetamidine. ATP + 5'-Phosphoribosyl-N-formylglycinamide + L-Glutamine + H2O <=> ADP + Orthophosphate + 2-(Formamido)-N1-(5'-phosphoribosyl)acetamidine + L-Glutamate (R04463, EC 6.3.5.3). Catalysed by phosphoribosylformylglycinamidine synthase: 7487972, 7490378.
(5) 2-(Formamido)-N1-(5'-phosphoribosyl)acetamidine => Aminoimidazole ribotide. ATP + 2-(Formamido)-N1-(5'-phosphoribosyl)acetamidine <=> ADP + Orthophosphate + Aminoimidazole ribotide (R04208, EC 6.3.3.1). Catalysed by phosphoribosylformylglycinamidine cyclo-ligase: 7478861, 7495225.
(6) Aminoimidazole ribotide => 5-Carboxyamino-1-(5-phospho-D-ribosyl)imidazole. Reaction R07404. No gene is listed for this step.
(7) 5-Carboxyamino-1-(5-phospho-D-ribosyl)imidazole <=> 1-(5-Phospho-D-ribosyl)-5-amino-4-imidazolecarboxylate. Reaction R07405. No gene is listed for this step.
* Alternative to steps 6-7: Aminoimidazole ribotide <=> 1-(5-Phospho-D-ribosyl)-5-amino-4-imidazolecarboxylate. 1-(5-Phospho-D-ribosyl)-5-amino-4-imidazolecarboxylate <=> Aminoimidazole ribotide + CO2 (R04209, EC 4.1.1.21). Catalysed by phosphoribosylaminoimidazole carboxylase: 18108079, 7487686.
(8) 1-(5-Phospho-D-ribosyl)-5-amino-4-imidazolecarboxylate <=> 1-(5'-Phosphoribosyl)-5-amino-4-(N-succinocarboxamide)-imidazole. ATP + 1-(5-Phospho-D-ribosyl)-5-amino-4-imidazolecarboxylate + L-Aspartate <=> ADP + Orthophosphate + 1-(5'-Phosphoribosyl)-5-amino-4-(N-succinocarboxamide)-imidazole (R04591, EC 6.3.2.6). Catalysed by phosphoribosylaminoimidazole-succinocarboxamide synthase: 18107061.
(9) 1-(5'-Phosphoribosyl)-5-amino-4-(N-succinocarboxamide)-imidazole <=> 1-(5'-Phosphoribosyl)-5-amino-4-imidazolecarboxamide. 1-(5'-Phosphoribosyl)-5-amino-4-(N-succinocarboxamide)-imidazole <=> Fumarate + 1-(5'-Phosphoribosyl)-5-amino-4-imidazolecarboxamide (R04559, EC 4.3.2.2). Catalysed by adenylosuccinate lyase: 7458090.
(10) 1-(5'-Phosphoribosyl)-5-amino-4-imidazolecarboxamide => 1-(5'-Phosphoribosyl)-5-formamido-4-imidazolecarboxamide. 10-Formyltetrahydrofolate + 1-(5'-Phosphoribosyl)-5-amino-4-imidazolecarboxamide <=> Tetrahydrofolate + 1-(5'-Phosphoribosyl)-5-formamido-4-imidazolecarboxamide (R04560, EC 2.1.2.3). Catalysed by phosphoribosylaminoimidazolecarboxamide formyltransferase / IMP cyclohydrolase: 7459793.
(11) 1-(5'-Phosphoribosyl)-5-formamido-4-imidazolecarboxamide <=> IMP. IMP + H2O <=> 1-(5'-Phosphoribosyl)-5-formamido-4-imidazolecarboxamide (R01127, EC 3.5.4.10). Catalysed by phosphoribosylaminoimidazolecarboxamide formyltransferase / IMP cyclohydrolase: 7459793.

[Guanine ribonucleotide biosynthesis, IMP => GDP,GTP (module M00050, complete in this genome)]
(1) IMP => Xanthosine 5'-phosphate. IMP + NAD+ + H2O <=> Xanthosine 5'-phosphate + NADH + H+ (R01130, EC 1.1.1.205). Catalysed by IMP dehydrogenase: 18101436, 7464557.
(2) Xanthosine 5'-phosphate => GMP. ATP + Xanthosine 5'-phosphate + Ammonia <=> AMP + Diphosphate + GMP (R01230, EC 6.3.5.2). Catalysed by GMP synthase (glutamine-hydrolysing): 7458178. Alternatively: ATP + Xanthosine 5'-phosphate + L-Glutamine + H2O <=> AMP + Diphosphate + GMP + L-Glutamate (R01231, EC 6.3.5.2). Catalysed by GMP synthase (glutamine-hydrolysing): 7458178.
(3) GMP <=> GDP. ATP + GMP <=> ADP + GDP (R00332, EC 2.7.4.8). Catalysed by guanylate kinase: 7468971, 7475931, 7481621, 7496141.
(4) GDP <=> GTP. ATP + GDP <=> ADP + GTP (R00330, EC 2.7.4.6). Catalysed by nucleoside-diphosphate kinase: 7453922, 7458369, 7492795, 7497848.

[Adenine ribonucleotide biosynthesis, IMP => ADP,ATP (module M00049, complete in this genome)]
(1) IMP => N6-(1,2-Dicarboxyethyl)-AMP. GTP + IMP + L-Aspartate <=> GDP + Orthophosphate + N6-(1,2-Dicarboxyethyl)-AMP (R01135, EC 6.3.4.4). Catalysed by adenylosuccinate synthase: 7467615.
(2) N6-(1,2-Dicarboxyethyl)-AMP => AMP. N6-(1,2-Dicarboxyethyl)-AMP <=> Fumarate + AMP (R01083, EC 4.3.2.2). Catalysed by adenylosuccinate lyase: 7458090.
(3) AMP <=> ADP. ATP + AMP <=> 2 ADP (R00127, EC 2.7.4.3). Catalysed by adenylate kinase: 112325859, 18104313, 7455275, 7457895, 7458627, 7463110, 7463112, 7470033, 7484463; adenylate kinase: 7462257, 7484346.
(4) ADP <=> ATP. ATP + NDP <=> ADP + Nucleoside triphosphate (R00331, EC 2.7.4.6). Catalysed by nucleoside-diphosphate kinase: 7453922, 7458369, 7492795, 7497848.

[Deoxyribonucleotide biosynthesis, ADP/GDP/CDP/UDP => dATP/dGTP/dCTP/dUTP (module M00053, complete in this genome)]
(1) ADP => dADP. dADP + Thioredoxin disulfide + H2O <=> Thioredoxin + ADP (R02017, EC 1.17.4.1). Catalysed by ribonucleoside-diphosphate reductase subunit M1: 7457154, 7469236, 7486350; ribonucleoside-diphosphate reductase subunit M2: 18107206, 7456235, 7481626.
(2) dADP <=> dATP. ATP + dADP <=> ADP + dATP (R01137, EC 2.7.4.6). Catalysed by nucleoside-diphosphate kinase: 7453922, 7458369, 7492795, 7497848.
(3) New starting compound: GDP => dGDP. dGDP + Thioredoxin disulfide + H2O <=> GDP + Thioredoxin (R02019, EC 1.17.4.1). Catalysed by ribonucleoside-diphosphate reductase subunit M1: 7457154, 7469236, 7486350; ribonucleoside-diphosphate reductase subunit M2: 18107206, 7456235, 7481626.
(4) dGDP <=> dGTP. ATP + dGDP <=> ADP + dGTP (R01857, EC 2.7.4.6). Catalysed by nucleoside-diphosphate kinase: 7453922, 7458369, 7492795, 7497848.
(5) New starting compound: CDP => dCDP. dCDP + Thioredoxin disulfide + H2O <=> Thioredoxin + CDP (R02024, EC 1.17.4.1). Catalysed by ribonucleoside-diphosphate reductase subunit M1: 7457154, 7469236, 7486350; ribonucleoside-diphosphate reductase subunit M2: 18107206, 7456235, 7481626.
(6) dCDP => dCTP. ATP + dCDP <=> ADP + dCTP (R02326, EC 2.7.4.6). Catalysed by nucleoside-diphosphate kinase: 7453922, 7458369, 7492795, 7497848.
(7) New starting compound: UDP => dUDP. dUDP + Thioredoxin disulfide + H2O <=> Thioredoxin + UDP (R02018, EC 1.17.4.1). Catalysed by ribonucleoside-diphosphate reductase subunit M1: 7457154, 7469236, 7486350; ribonucleoside-diphosphate reductase subunit M2: 18107206, 7456235, 7481626.
(8) dUDP => dUTP. ATP + dUDP <=> ADP + dUTP (R02331, EC 2.7.4.6). Catalysed by nucleoside-diphosphate kinase: 7453922, 7458369, 7492795, 7497848.

[Adenine ribonucleotide degradation, AMP => Urate (module M00958, partly present)]
(1) AMP => IMP. AMP + H2O <=> IMP + Ammonia (R00181, EC 3.5.4.6). Catalysed by AMP deaminase: 18102350, 7460362, 7468061.
(2) IMP => Inosine. IMP + H2O <=> Inosine + Orthophosphate (R01126, EC 3.1.3.5). Catalysed by 5'/3'-nucleotidase: 18096798, 18102519, 7485728.
(3) From the substrate of step 1: AMP => Adenosine. AMP + H2O <=> Adenosine + Orthophosphate (R00183, EC 3.1.3.5). Catalysed by 5'/3'-nucleotidase: 18096798, 18102519, 7485728.
(4) Adenosine => Inosine. Reaction R01560. No gene is listed for this step.
(5) Inosine <=> Hypoxanthine. Reaction R01863. No gene is listed for this step.
(6) Hypoxanthine => Xanthine. Hypoxanthine + NAD+ + H2O <=> Xanthine + NADH + H+ (R01768, EC 1.17.1.4). Catalysed by xanthine dehydrogenase/oxidase: 7467360. Alternatively: Hypoxanthine + Oxygen + H2O <=> Xanthine + Hydrogen peroxide (R01769, EC 1.17.3.2). Catalysed by xanthine dehydrogenase/oxidase: 7467360.
(7) Xanthine => Urate. Xanthine + NAD+ + H2O <=> Urate + NADH + H+ (R02103, EC 1.17.1.4). Catalysed by xanthine dehydrogenase/oxidase: 7467360. Alternatively: Xanthine + H2O + Oxygen <=> Urate + Hydrogen peroxide (R02107, EC 1.17.3.2). Catalysed by xanthine dehydrogenase/oxidase: 7467360.

[Purine degradation, xanthine => urea (module M00546, partly present)]
(1) Xanthine => Urate. Reaction R02103 (7467360), as in step 7 of module M00958. Alternatively: Reaction R02107 (7467360), as in step 7 of module M00958.
(2) Urate => 5-Hydroxyisourate. Urate + Oxygen + H2O <=> 5-Hydroxyisourate + Hydrogen peroxide (R02106, EC 1.7.3.3). Catalysed by urate oxidase: 7491607.
(3) 5-Hydroxyisourate => 5-Hydroxy-2-oxo-4-ureido-2,5-dihydro-1H-imidazole-5-carboxylate. 5-Hydroxyisourate + H2O <=> 5-Hydroxy-2-oxo-4-ureido-2,5-dihydro-1H-imidazole-5-carboxylate (R06601, EC 3.5.2.17). Catalysed by 5-hydroxyisourate hydrolase / 2-oxo-4-hydroxy-4-carboxy-5-ureidoimidazoline decarboxylase: 7488606.
(4) 5-Hydroxy-2-oxo-4-ureido-2,5-dihydro-1H-imidazole-5-carboxylate => (S)-Allantoin. 5-Hydroxy-2-oxo-4-ureido-2,5-dihydro-1H-imidazole-5-carboxylate <=> (S)-Allantoin + CO2 (R06604, EC 4.1.1.97). Catalysed by 5-hydroxyisourate hydrolase / 2-oxo-4-hydroxy-4-carboxy-5-ureidoimidazoline decarboxylase: 7488606.
(5) (S)-Allantoin <=> Allantoate. (S)-Allantoin + H2O <=> Allantoate (R02425, EC 3.5.2.5). Catalysed by allantoinase: 7477413.
(6) Allantoate <=> Urea. Reaction R02422. No gene is listed for this step.

[Further reactions]
* GMP => Guanosine. GMP + H2O <=> Guanosine + Orthophosphate (R01227, EC 3.1.3.5). Catalysed by 5'/3'-nucleotidase: 18096798, 18102519, 7485728.
* D-Ribose 5-phosphate => 5-Phospho-alpha-D-ribose 1-diphosphate. ATP + D-Ribose 5-phosphate <=> AMP + 5-Phospho-alpha-D-ribose 1-diphosphate (R01049, EC 2.7.6.1). Catalysed by ribose-phosphate pyrophosphokinase: 18094200, 18096937, 7469388.
* 1-(5'-Phosphoribosyl)-5-amino-4-imidazolecarboxamide <=> 5-Amino-4-imidazolecarboxyamide. 1-(5'-Phosphoribosyl)-5-amino-4-imidazolecarboxamide + Diphosphate <=> 5-Amino-4-imidazolecarboxyamide + 5-Phospho-alpha-D-ribose 1-diphosphate (R04378, EC 2.4.2.7). Catalysed by adenine phosphoribosyltransferase: 18093967, 7458375, 7468647, 7497332.
* Hypoxanthine => IMP. IMP + Diphosphate <=> Hypoxanthine + 5-Phospho-alpha-D-ribose 1-diphosphate (R01132, EC 2.4.2.8). Catalysed by hypoxanthine phosphoribosyltransferase: 7492493.
* dAMP <=> dADP. ATP + dAMP <=> ADP + dADP (R01547, EC 2.7.4.3). Catalysed by adenylate kinase: 112325859, 18104313, 7455275, 7457895, 7458627, 7463110, 7463112, 7470033, 7484463; adenylate kinase: 7462257, 7484346.
* dAMP <=> Deoxyadenosine. dAMP + H2O <=> Deoxyadenosine + Orthophosphate (R02088, EC 3.1.3.5, 3.1.3.89). Catalysed by 5'/3'-nucleotidase: 18096798, 18102519, 7485728; 5'-deoxynucleotidase: 7465985, 7485934.
* Adenine => 8-Hydroxyadenine. Adenine + NAD+ + H2O <=> 8-Hydroxyadenine + NADH + H+ (R12987, EC 1.17.1.4). Catalysed by xanthine dehydrogenase/oxidase: 7467360.
* 8-Hydroxyadenine => 2,8-Dihydroxyadenine. 8-Hydroxyadenine + NAD+ + H2O <=> 2,8-Dihydroxyadenine + NADH + H+ (R12988, EC 1.17.1.4). Catalysed by xanthine dehydrogenase/oxidase: 7467360.
* 8-Hydroxyadenine => 2,8-Dihydroxyadenine. 8-Hydroxyadenine + H2O + Oxygen <=> 2,8-Dihydroxyadenine + Hydrogen peroxide (R12990, EC 1.17.3.2). Catalysed by xanthine dehydrogenase/oxidase: 7467360.
* Adenine => 8-Hydroxyadenine. Adenine + H2O + Oxygen <=> 8-Hydroxyadenine + Hydrogen peroxide (R12989, EC 1.17.3.2). Catalysed by xanthine dehydrogenase/oxidase: 7467360.
* AMP <=> Adenine. AMP + Diphosphate <=> Adenine + 5-Phospho-alpha-D-ribose 1-diphosphate (R00190, EC 2.4.2.7). Catalysed by adenine phosphoribosyltransferase: 18093967, 7458375, 7468647, 7497332.
* Adenosine <=> AMP. ATP + Adenosine <=> ADP + AMP (R00185, EC 2.7.1.20). Catalysed by adenosine kinase: 7468422, 7479877.
* Xanthine => Xanthosine 5'-phosphate. Xanthosine 5'-phosphate + Diphosphate <=> Xanthine + 5-Phospho-alpha-D-ribose 1-diphosphate (R02142, EC 2.4.2.8). Catalysed by hypoxanthine phosphoribosyltransferase: 7492493.
* Xanthosine 5'-phosphate => Xanthosine. Xanthosine 5'-phosphate + H2O <=> Xanthosine + Orthophosphate (R02719, EC 3.1.3.5). Catalysed by 5'/3'-nucleotidase: 18096798, 18102519, 7485728.
* Allantoate => (S)-Ureidoglycine. Allantoate + H2O <=> (S)-Ureidoglycine + Ammonia + CO2 (R02423, EC 3.5.3.9). Catalysed by allantoate deiminase: 18094644.
* (S)-Ureidoglycine => (S)-Ureidoglycolate. (S)-Ureidoglycine + H2O <=> (S)-Ureidoglycolate + Ammonia (R05554, EC 3.5.3.26). Catalysed by (S)-ureidoglycine aminohydrolase: 18094552, 18096895.
* (S)-Ureidoglycolate <=> Ammonia + CO2 + Glyoxylate. (S)-Ureidoglycolate + H2O <=> Glyoxylate + 2 Ammonia + CO2 (R00469, EC 3.5.1.116). Catalysed by ureidoglycolate amidohydrolase: 7498032.
* Urea => HCO3- + Ammonia. Urea + 2 H2O <=> HCO3- + 2 Ammonia (R13420, EC 3.5.1.5). Catalysed by urease: 7480924.
* ADP => AMP. ADP + H2O <=> AMP + Orthophosphate (R00122, EC 3.6.1.5). Catalysed by apyrase: 18098053, 7478588, 7481587, 7498171; apyrase: 18109412, 7469858, 7469860, 7489644.
* P1,P4-Bis(5'-adenosyl)tetraphosphate => ATP. P1,P4-Bis(5'-adenosyl)tetraphosphate + H2O <=> ATP + AMP (R00184, EC 3.6.1.17). Catalysed by bis(5'-nucleosidyl)-tetraphosphatase: 7459781, 7488402.
* ATP => ADP. ATP + H2O <=> ADP + Orthophosphate (R00086, EC 3.6.1.15, 3.6.1.5). Catalysed by apyrase: 18098053, 7478588, 7481587, 7498171; nucleoside-triphosphatase: 18099100; apyrase: 18109412, 7469858, 7469860, 7489644.
* ATP => AMP. ATP + H2O <=> AMP + Diphosphate (R00087, EC 3.6.1.9). Catalysed by ectonucleotide pyrophosphatase/phosphodiesterase family member 1/3: 18107690, 7484671.
* Guanine => GMP. GMP + Diphosphate <=> Guanine + 5-Phospho-alpha-D-ribose 1-diphosphate (R01229, EC 2.4.2.8). Catalysed by hypoxanthine phosphoribosyltransferase: 7492493.
* GDP => GMP. GDP + H2O <=> GMP + Orthophosphate (R00328, EC 3.6.1.5). Catalysed by apyrase: 18098053, 7478588, 7481587, 7498171; apyrase: 18109412, 7469858, 7469860, 7489644.
* dGTP => dGMP. dGTP + H2O <=> dGMP + Diphosphate (R01855, EC 3.6.1.-). Catalysed by XTP/dITP diphosphohydrolase: 7478275, 7496075.
* dGMP <=> Deoxyguanosine. dGMP + H2O <=> Deoxyguanosine + Orthophosphate (R01968, EC 3.1.3.5, 3.1.3.89). Catalysed by 5'/3'-nucleotidase: 18096798, 18102519, 7485728; 5'-deoxynucleotidase: 7465985, 7485934.
* dGMP <=> dGDP. ATP + dGMP <=> ADP + dGDP (R02090, EC 2.7.4.8). Catalysed by guanylate kinase: 7468971, 7475931, 7481621, 7496141.
* N6-Succino-2-amino-2'-deoxyadenylate => dZMP. N6-Succino-2-amino-2'-deoxyadenylate <=> dZMP + Fumarate (R12851, EC 4.3.2.2). Catalysed by adenylosuccinate lyase: 7458090.
* dZMP => dZDP. dZMP + ATP <=> dZDP + ADP (R12852, EC 2.7.4.8). Catalysed by guanylate kinase: 7468971, 7475931, 7481621, 7496141.
* dZDP => dZTP. dZDP + ATP <=> dZTP + ADP (R12853, EC 2.7.4.6). Catalysed by nucleoside-diphosphate kinase: 7453922, 7458369, 7492795, 7497848.
* GTP => GDP. GTP + H2O <=> GDP + Orthophosphate (R00335, EC 3.6.1.5). Catalysed by apyrase: 18098053, 7478588, 7481587, 7498171; apyrase: 18109412, 7469858, 7469860, 7489644.
* GTP => GMP. GTP + H2O <=> GMP + Diphosphate (R00426, EC 3.6.1.9). Catalysed by ectonucleotide pyrophosphatase/phosphodiesterase family member 1/3: 18107690, 7484671.
* GTP => Guanosine 3'-diphosphate 5'-triphosphate. ATP + GTP <=> AMP + Guanosine 3'-diphosphate 5'-triphosphate (R00429, EC 2.7.6.5). Catalysed by GTP pyrophosphokinase: 7475692, 7477201, 7490942, 7491287.
* Guanosine 3'-diphosphate 5'-triphosphate <=> Guanosine 3',5'-bis(diphosphate). Guanosine 3'-diphosphate 5'-triphosphate + H2O <=> Guanosine 3',5'-bis(diphosphate) + Orthophosphate (R03409, EC 3.6.1.11). Catalysed by exopolyphosphatase: 7455042.
* GTP => 3',5'-Cyclic GMP. GTP <=> 3',5'-Cyclic GMP + Diphosphate (R00434, EC 4.6.1.2). Catalysed by phytosulfokine receptor 1: 7459073, 7471469; leucine-rich repeat receptor-like protein kinase PEPR: 7464310, 7486765, 7497791.
* GTP => P1,P4-Bis(5'-guanosyl) tetraphosphate. P1,P4-Bis(5'-guanosyl) tetraphosphate + H2O <=> GTP + GMP (R01232, EC 3.6.1.17). Catalysed by bis(5'-nucleosidyl)-tetraphosphatase: 7459781, 7488402.
* P1,P3-Bis(5'-adenosyl) triphosphate => ADP. P1,P3-Bis(5'-adenosyl) triphosphate + H2O <=> ADP + AMP (R00187, EC 3.6.1.29). Catalysed by bis(5'-adenosyl)-triphosphatase: 7464753, 7494644.
* ITP => IDP. ITP + H2O <=> IDP + Orthophosphate (R00719, EC 3.6.1.5). Catalysed by apyrase: 18098053, 7478588, 7481587, 7498171; apyrase: 18109412, 7469858, 7469860, 7489644.
* IDP <=> ITP. ATP + IDP <=> ADP + ITP (R00722, EC 2.7.4.6). Catalysed by nucleoside-diphosphate kinase: 7453922, 7458369, 7492795, 7497848.
* ITP => IMP. ITP + H2O <=> IMP + Diphosphate (R00720, EC 3.6.1.66). Catalysed by XTP/dITP diphosphohydrolase: 7478275, 7496075.
* IDP => IMP. IDP + H2O <=> IMP + Orthophosphate (R00961, EC 3.6.1.5). Catalysed by apyrase: 18098053, 7478588, 7481587, 7498171; apyrase: 18109412, 7469858, 7469860, 7489644.
* ADP-ribose => D-Ribose 5-phosphate. ADP-ribose + H2O <=> AMP + D-Ribose 5-phosphate (R01054, EC 3.6.1.13, 3.6.1.53). Catalysed by manganese-dependent ADP-ribose/CDP-alcohol diphosphatase: 7484431; ADP-ribose/FAD diphosphatase: 7455643, 7483972; ADP-ribose/NAD+ diphosphatase: 7456012, 7463650, 7471520, 7482637, 7487546, 7491923.
* ADP-ribose => alpha-D-Ribose 1-phosphate. ADP-ribose + H2O <=> alpha-D-Ribose 1-phosphate + AMP (R01885, EC 3.6.1.21). Catalysed by ADP-sugar diphosphatase: 7465820.
* alpha-D-Ribose 1-phosphate <=> D-Ribose 5-phosphate (R01057, EC 5.4.2.2). Catalysed by phosphoglucomutase: 7475519, 7476777, 7482159, 7482898.
* P1,P4-Bis(5'-xanthosyl) tetraphosphate => XTP. P1,P4-Bis(5'-xanthosyl) tetraphosphate + H2O <=> XTP + Xanthosine 5'-phosphate (R02805, EC 3.6.1.17). Catalysed by bis(5'-nucleosidyl)-tetraphosphatase: 7459781, 7488402.
* XTP => Xanthosine 5'-phosphate. XTP + H2O <=> Xanthosine 5'-phosphate + Diphosphate (R02720, EC 3.6.1.66). Catalysed by XTP/dITP diphosphohydrolase: 7478275, 7496075.
* dIDP <=> dITP. ATP + dIDP <=> ADP + dITP (R03530, EC 2.7.4.6). Catalysed by nucleoside-diphosphate kinase: 7453922, 7458369, 7492795, 7497848.
* dITP => 2'-Deoxyinosine 5'-phosphate. dITP + H2O <=> 2'-Deoxyinosine 5'-phosphate + Diphosphate (R03531, EC 3.6.1.66). Catalysed by XTP/dITP diphosphohydrolase: 7478275, 7496075.
* 3'-AMP => Adenosine. 3'-AMP + H2O <=> Adenosine + Orthophosphate (R01562, EC 3.1.3.6). Catalysed by 5'/3'-nucleotidase: 18096798, 18102519, 7485728.
* Guanosine 3'-phosphate => Guanosine. Guanosine 3'-phosphate + H2O <=> Guanosine + Orthophosphate (R02148, EC 3.1.3.6). Catalysed by 5'/3'-nucleotidase: 18096798, 18102519, 7485728.
* Sulfate => Adenylyl sulfate. ATP + Sulfate <=> Diphosphate + Adenylyl sulfate (R00529, EC 2.7.7.4). Catalysed by 3'-phosphoadenosine 5'-phosphosulfate synthase: 7473435, 7474170, 7490658, 7493954.
* Adenylyl sulfate => 3'-Phosphoadenylyl sulfate. ATP + Adenylyl sulfate <=> ADP + 3'-Phosphoadenylyl sulfate (R00509, EC 2.7.1.25). Catalysed by adenylylsulfate kinase: 7465080, 7469638, 7474815; 3'-phosphoadenosine 5'-phosphosulfate synthase: 7473435, 7474170, 7490658, 7493954.

[Compounds on the reference map, across all species]
ATP; ADP; CO2; Ammonia; AMP; GDP; Glycine; DNA; GTP; RNA; Glyoxylate; 3'-Phosphoadenylyl sulfate; Adenosine 3',5'-bisphosphate; Sulfate; L-Glutamine; ITP; Urea; IDP; D-Ribose 5-phosphate; 5-Phospho-alpha-D-ribose 1-diphosphate; IMP; dATP; GMP; Adenine; Carbamoyl phosphate; dADP; Oxalate; Adenosine; Adenylyl sulfate; Guanine; Hypoxanthine; dGTP; HCO3-; Inosine; ADP-ribose; Deoxyguanosine; dAMP; dGDP; dGMP; Urate; Xanthine; Guanosine; Allantoate; Deoxyadenosine; 3',5'-Cyclic AMP; (S)-Ureidoglycolate; alpha-D-Ribose 1-phosphate; Xanthosine 5'-phosphate; XTP; Oxalureate; 3',5'-Cyclic GMP; Guanosine 3',5'-bis(diphosphate); P1,P4-Bis(5'-adenosyl)tetraphosphate; P1,P4-Bis(5'-guanosyl) tetraphosphate; dIDP; dITP; 3'-AMP; Oxamate; Xanthosine; (S)-Ureidoglycine; (R)(-)-Allantoin; (S)-Allantoin; 2',3'-Cyclic AMP; N-Formiminoglycine; 5-Phosphoribosylamine; Aminoimidazole ribotide; Adenosine tetraphosphate; Inosine 5'-tetraphosphate; N6-(1,2-Dicarboxyethyl)-AMP; 5'-Phosphoribosylglycinamide; 5-Amino-4-imidazolecarboxyamide; 5'-Phosphoribosyl-N-formylglycinamide; P1,P4-Bis(5'-xanthosyl) tetraphosphate; Guanosine 3'-diphosphate 5'-triphosphate; 2-(Formamido)-N1-(5'-phosphoribosyl)acetamidine; 1-(5'-Phosphoribosyl)-5-amino-4-imidazolecarboxamide; 1-(5'-Phosphoribosyl)-5-formamido-4-imidazolecarboxamide; 1-(5-Phospho-D-ribosyl)-5-amino-4-imidazolecarboxylate; 1-(5'-Phosphoribosyl)-5-amino-4-(N-succinocarboxamide)-imidazole; 5-Aminoimidazole; Deoxyinosine; Urate-3-ribonucleoside; 5-Ureido-4-imidazole carboxylate; 5-Amino-4-imidazole carboxylate; Acetyl adenylate; Guanosine 3'-phosphate; 2',3'-Cyclic GMP; Imidazolone; 2'-Deoxyinosine 5'-phosphate; P1,P3-Bis(5'-adenosyl) triphosphate; 5'-Benzoylphosphoadenosine; 5'-Butyrylphosphoinosine; 5-Hydroxyisourate; 5-Hydroxy-2-oxo-4-ureido-2,5-dihydro-1H-imidazole-5-carboxylate; 5-Carboxyamino-1-(5-phospho-D-ribosyl)imidazole; N6-Succino-2-amino-2'-deoxyadenylate; dZMP; dZDP; dZTP; 8-Hydroxyadenine; 2,8-Dihydroxyadenine

[Modules complete in this genome]
* De novo purine biosynthesis, PRPP + glutamine => IMP (M00048)
* Adenine ribonucleotide biosynthesis, IMP => ADP,ATP (M00049)
* Guanine ribonucleotide biosynthesis, IMP => GDP,GTP (M00050)
* Deoxyribonucleotide biosynthesis, ADP/GDP/CDP/UDP => dATP/dGTP/dCTP/dUTP (M00053)
* PRPP biosynthesis, ribose-5P => PRPP (M00005)

[Related pathways]
* Pentose phosphate pathway; Arginine biosynthesis; Alanine, aspartate and glutamate metabolism; Glycine, serine and threonine metabolism; Histidine metabolism; Glyoxylate and dicarboxylate metabolism; Thiamine metabolism; Riboflavin metabolism; Folate biosynthesis
